Isoleucine, leucine, valine biosynthesis in Massilistercora timonensis Marseille-P3756

Genome GCF_900312975.1 (Clostridia); 10 of 11 orthologous groups present.

- IlvA, Threonine deaminase (COG1171; EC 4.3.1.19): C9996_RS00210 (WP_106788122.1, 404 aa), C9996_RS05560 (WP_106789086.1, 396 aa)
  L-threonine = 2-oxobutanoate + NH4(+)
- IlvB, Acetolactate synthase large subunit (COG0028; EC 2.2.1.6): C9996_RS02055 (WP_106788549.1, 559 aa), C9996_RS13020 (WP_106790343.1, 573 aa)
  2 pyruvate + H(+) = (2S)-2-acetolactate + CO2
- IlvH, Acetolactate synthase small subunit (COG0440; EC 2.2.1.6): C9996_RS01840 (WP_106788502.1, 173 aa), C9996_RS13025 (WP_106790344.1, 169 aa)
  2 pyruvate + H(+) = (2S)-2-acetolactate + CO2
- IlvC, Ketol-acid reductoisomerase (COG0059; EC 1.1.1.86): C9996_RS01835 (WP_106788501.1, 339 aa)
  (1) (2R)-2,3-dihydroxy-3-methylbutanoate + NADP(+) = (2S)-2-acetolactate + NADPH + H(+). (2) (2R,3R)-2,3-dihydroxy-3-methylpentanoate + NADP(+) = (S)-2-ethyl-2-hydroxy-3-oxobutanoate + NADPH + H(+)
- IlvD, Dihydroxyacid dehydratase (COG0129; EC 4.2.1.9): C9996_RS02060 (WP_106788550.1, 557 aa), C9996_RS05660 (WP_106789100.1, 556 aa)
  (2R)-2,3-dihydroxy-3-methylbutanoate = 3-methyl-2-oxobutanoate + H2O
- LeuA, Isopropylmalate synthase (COG0119; EC 2.3.3.13): C9996_RS00215 (WP_106788123.1, 463 aa), C9996_RS01200 (WP_106790474.1, 662 aa)
  3-methyl-2-oxobutanoate + acetyl-CoA + H2O = (2S)-2-isopropylmalate + CoA + H(+)
- LeuC, 3-isopropylmalate dehydratase large subunit (COG0065; EC 4.2.1.33): C9996_RS12355 (WP_106790223.1, 425 aa), C9996_RS12890 (WP_106790319.1, 413 aa)
  (2R,3S)-3-isopropylmalate = (2S)-2-isopropylmalate
- LeuD, 3-isopropylmalate dehydratase small subunit (COG0066; EC 4.2.1.33): C9996_RS12360 (WP_106790224.1, 163 aa), C9996_RS12895 (WP_106790320.1, 163 aa)
  (2R,3S)-3-isopropylmalate = (2S)-2-isopropylmalate
- IlvE, Branched-chain amino acid aminotransferase (COG0115; EC 2.6.1.42): C9996_RS13030 (WP_106790345.1, 341 aa)
  L-leucine + 2-oxoglutarate = 4-methyl-2-oxopentanoate + L-glutamate
- AspB, Alanine aminotransferase (COG0436; EC 2.6.1.2): C9996_RS03935 (WP_106788830.1, 395 aa), C9996_RS05215 (WP_106789057.1, 404 aa)
  L-alanine + 2-oxoglutarate = pyruvate + L-glutamate
Not found in this genome: TyrB (COG1448)
